Lipoprotein biosynthesis (signal peptide cleavage) in Pedobacter kyonggii

Class: Protein modification. Proteins placed by automatic annotation (unreviewed entries).

Other members. Genes: lspA (EYS08_20880, A0A4Q9H893), lspA (EYS08_00975, A0A4Q9HJ03)
